Organism: Vibrio tapetis subsp. tapetis. Proteins placed by automatic annotation (unreviewed entries).

Sub-pathway: thiamine phosphate from 4-amino-2-methyl-5-diphosphomethylpyrimidine and 4-methyl-5-(2-phosphoethyl)-thiazole
Step 1 of 1: thiamine phosphate synthase (EC 2.5.1.3). Genes: thiE (VTAP4600_A3231, A0A2N8ZH24)
  2-(2-carboxy-4-methylthiazol-5-yl)ethyl phosphate + 4-amino-2-methyl-5-(diphosphooxymethyl)pyrimidine + 2 H(+) = thiamine phosphate + CO2 + diphosphate [RHEA:47848]
  4-methyl-5-(2-phosphooxyethyl)-thiazole + 4-amino-2-methyl-5-(diphosphooxymethyl)pyrimidine + H(+) = thiamine phosphate + diphosphate [RHEA:22328]
  2-[(2R,5Z)-2-carboxy-4-methylthiazol-5(2H)-ylidene]ethyl phosphate + 4-amino-2-methyl-5-(diphosphooxymethyl)pyrimidine + 2 H(+) = thiamine phosphate + CO2 + diphosphate [RHEA:47844]

Sub-pathway: thiamine diphosphate from thiamine phosphate
Step 1 of 1: thiamine-phosphate kinase (EC 2.7.4.16). Genes: thiL (VTAP4600_A2381, A0A2N8ZEP3)
  thiamine phosphate + ATP = thiamine diphosphate + ADP [RHEA:15913]

Not placed at a step:
Member: tRNA uracil 4-sulfurtransferase (EC 2.8.1.4). Genes: thiI (VTAP4600_A2374, A0A2N8ZEL3)
  [ThiI sulfur-carrier protein]-S-sulfanyl-L-cysteine + a uridine in tRNA + 2 reduced [2Fe-2S]-[ferredoxin] + ATP + H(+) = [ThiI sulfur-carrier protein]-L-cysteine + a 4-thiouridine in tRNA + 2 oxidized [2Fe-2S]-[ferredoxin] + AMP + diphosphate [RHEA:24176]
  [ThiS sulfur-carrier protein]-C-terminal Gly-Gly-AMP + S-sulfanyl-L-cysteinyl-[cysteine desulfurase] + AH2 = [ThiS sulfur-carrier protein]-C-terminal-Gly-aminoethanethioate + L-cysteinyl-[cysteine desulfurase] + A + AMP + 2 H(+) [RHEA:43340]
Member: phosphomethylpyrimidine synthase (EC 4.1.99.17). Genes: thiC (VTAP4600_A3232, A0A2N8ZH16)
  5-amino-1-(5-phospho-beta-D-ribosyl)imidazole + S-adenosyl-L-methionine = 4-amino-2-methyl-5-(phosphooxymethyl)pyrimidine + CO + 5'-deoxyadenosine + formate + L-methionine + 3 H(+) [RHEA:24840]
Member: thiazole synthase (EC 2.8.1.10). Genes: thiG (VTAP4600_A3228, A0A2N8ZH14)
  [ThiS sulfur-carrier protein]-C-terminal-Gly-aminoethanethioate + 2-iminoacetate + 1-deoxy-D-xylulose 5-phosphate = [ThiS sulfur-carrier protein]-C-terminal Gly-Gly + 2-[(2R,5Z)-2-carboxy-4-methylthiazol-5(2H)-ylidene]ethyl phosphate + 2 H2O + H(+) [RHEA:26297]
Member: aminopyrimidine aminohydrolase (EC 3.5.99.2). Genes: VTAP4600_B0310 (A0A2N8ZJ47)
  4-amino-5-aminomethyl-2-methylpyrimidine + H2O = 4-amino-5-hydroxymethyl-2-methylpyrimidine + NH4(+) [RHEA:31799]
  thiamine + H2O = 5-(2-hydroxyethyl)-4-methylthiazole + 4-amino-5-hydroxymethyl-2-methylpyrimidine + H(+) [RHEA:17509]
Other members. Genes: thiD (VTAP4600_B0314, A0A2N8ZJ43)

Pathway: thiamine diphosphate biosynthesis (cofactor biosynthesis) in Vibrio tapetis subsp. tapetis.
